Quorum sensing - Salinimonas sediminis
KEGG pathway salm02024
Organism: Salinimonas sediminis (Prokaryotes > Bacteria > other Gammaproteobacteria > Salinimonas)
Derived from the reference map by orthology, which does not show that the pathway is active here.
Class: Cellular Processes > Cellular community - prokaryotes

Quorum sensing (QS) is a regulatory system that allows bacteria to share information about cell density and adjust gene expression accordingly. All QS bacteria produce and release chemical signal molecules called autoinducers (AIs) that increase in concentration as a function of cell density. The most commonly studied AIs belong to one of the following three categories: acylated homoserine lactones, also referred to as AI-1, used by Gram-negative bacteria; peptide signals, used by Gram-positive bacteria; and AI-2, used by both Gram-negative and Gram-positive bacteria. QS can be divided into at least 4 steps: production of AIs by the bacterial cell; release of AIs, either actively or passively, into the surrounding environment; recognition of AIs by specific receptors; and leading to changes in gene regulation once they exceed a threshold concentration. The processes controlled by QS include virulence, competence, conjugation, antibiotic production, motility, sporulation, and biofilm formation.

## Interactions and regulation (reference wiring, genes placed by orthology)
* D0Y50_05830 [glrK] activates D0Y50_05840 [glrR] by phosphorylation.

## Genes
* D0Y50_17645: RNA chaperone Hfq [K03666]
* D0Y50_06430: anthranilate synthase component 1 [K01657; EC 4.1.3.27]
* D0Y50_06425: aminodeoxychorismate/anthranilate synthase component II [K01658; EC 4.1.3.27]
* D0Y50_04240: glycosyltransferase family 2 protein [K12990; EC 2.4.1.-]
* D0Y50_05780: 3-deoxy-7-phosphoheptulonate synthase [K01626; EC 2.5.1.54]
* D0Y50_06130: 3-deoxy-7-phosphoheptulonate synthase class II [K01626; EC 2.5.1.54]
* D0Y50_05830: sensor histidine kinase [K07711; EC 2.7.13.3]
* D0Y50_05840: response regulator [K07715]
* panP (D0Y50_17345): putative pyridoxal-dependent aspartate 1-decarboxylase [K01580; EC 4.1.1.15]
* D0Y50_15270: extracellular solute-binding protein [K02055]
* D0Y50_03440: ABC transporter substrate-binding protein [K01999]
* D0Y50_11610: AMP-dependent synthetase [K01897; EC 6.2.1.3]
* fadD (D0Y50_12440): long-chain-fatty-acid--CoA ligase FadD [K01897; EC 6.2.1.3]
* D0Y50_18895: long-chain fatty acid--CoA ligase [K01897; EC 6.2.1.3]
* D0Y50_17700: transcriptional repressor [K09823]
* ribA (D0Y50_18485): GTP cyclohydrolase II [K01497; EC 3.5.4.25]
* ribD (D0Y50_13020): bifunctional diaminohydroxyphosphoribosylaminopyrimidine deaminase/5-amino-6-(5-phosphoribosylamino)uracil reductase RibD [K11752; EC 3.5.4.26, 1.1.1.193]
* D0Y50_06870: DMT family transporter [K09936]
* D0Y50_06875: DMT family transporter [K09936]
* D0Y50_06795: TolC family protein [K18139]
* yidC (D0Y50_00025): membrane protein insertase YidC [K03217]
* D0Y50_16795: peptidase S8 [K14645; EC 3.4.21.-]
* secF (D0Y50_01335): protein translocase subunit SecF [K12257]
* secE (D0Y50_17465): preprotein translocase subunit SecE [K03073]
* secG (D0Y50_08685): preprotein translocase subunit SecG [K03075]
* secY (D0Y50_16730): preprotein translocase subunit SecY [K03076]
* yajC (D0Y50_13650): preprotein translocase subunit YajC [K03210]
* secA (D0Y50_14665): preprotein translocase subunit SecA [K03070; EC 7.4.2.8]
* ftsY (D0Y50_17280): signal recognition particle-docking protein FtsY [K03110]
* secB (D0Y50_01855): protein-export chaperone SecB [K03071]
* D0Y50_05700: signal recognition particle protein [K03106; EC 3.6.5.4]
